Menaquinone biosynthesis in Sporosarcina globispora

Class: Quinol/quinone metabolism. Proteins placed by automatic annotation (unreviewed entries).

Sub-pathway: menaquinol from 1,4-dihydroxy-2-naphthoate
Step 1 of 2: 1,4-dihydroxy-2-naphthoate polyprenyltransferase (EC 2.5.1.74). Genes: menA (AF332_07415, A0A0M0GAT1)
  an all-trans-polyprenyl diphosphate + 1,4-dihydroxy-2-naphthoate + H(+) = a 2-demethylmenaquinol + CO2 + diphosphate [RHEA:26478]
Step 2 of 2: demethylmenaquinone methyltransferase (EC 2.1.1.163). Genes: menG (AF332_10650, A0A0M0GCG2)
  a 2-demethylmenaquinol + S-adenosyl-L-methionine = a menaquinol + S-adenosyl-L-homocysteine + H(+) [RHEA:42640]

Not placed at a step:
Member: o-succinylbenzoate synthase (EC 4.2.1.113). Genes: menC (AF332_07445, A0A0M0GAT5), menC (AF332_22900, A0A0M0GIS0), menC (AF332_14420, A0A0M0GLK7)
  (1R,6R)-6-hydroxy-2-succinyl-cyclohexa-2,4-diene-1-carboxylate = 2-succinylbenzoate + H2O [RHEA:10196]
Member: o-succinylbenzoate--CoA ligase (EC 6.2.1.26). Genes: menE (AF332_07440, A0A0M0GLC1)
  2-succinylbenzoate + ATP + CoA = 2-succinylbenzoyl-CoA + AMP + diphosphate [RHEA:17009]
Member: isochorismate synthase (EC 5.4.4.2). Genes: menF (AF332_07420, A0A0M0GA48)
  chorismate = isochorismate [RHEA:18985]
Member: 2-succinyl-5-enolpyruvyl-6-hydroxy-3-cyclohexene-1-carboxylic-acid synthase (EC 2.2.1.9). Genes: menD (AF332_07425, A0A0M0G9X7)
  isochorismate + 2-oxoglutarate + H(+) = 5-enolpyruvoyl-6-hydroxy-2-succinyl-cyclohex-3-ene-1-carboxylate + CO2 [RHEA:25593]
Member: 2-succinyl-6-hydroxy-2,4-cyclohexadiene-1-carboxylate synthase (EC 4.2.99.20). Genes: menH (AF332_07430, A0A0M0G9Q8)
  5-enolpyruvoyl-6-hydroxy-2-succinyl-cyclohex-3-ene-1-carboxylate = (1R,6R)-6-hydroxy-2-succinyl-cyclohexa-2,4-diene-1-carboxylate + pyruvate [RHEA:25597]
Member: 1,4-dihydroxy-2-naphthoyl-CoA synthase (EC 4.1.3.36). Genes: menB (AF332_07435, A0A0M0GB26)
  2-succinylbenzoyl-CoA + H(+) = 1,4-dihydroxy-2-naphthoyl-CoA + H2O [RHEA:26562]
Other members. Genes: AF332_15395 (A0A0M0GF54)
